Organism: Panicum hallii
Source: MapMan bin assignment (PLAZA 5.0)

Genes assigned to this bin (1):
- Pahal.9G212700

MapMan bin: Cytoskeleton organisation > actin and tubulin folding > Prefoldin co-chaperone complex > component PFD5
Identifier: 20.3.2.5
Parent bin: Cytoskeleton organisation > actin and tubulin folding > Prefoldin co-chaperone complex
